L-tryptophan biosynthesis in Aspergillus puulaauensis

Class: Amino-acid biosynthesis. Proteins placed by automatic annotation (unreviewed entries).

Sub-pathway: L-tryptophan from chorismate
Step 4 of 5: indole-3-glycerol-phosphate synthase (EC 4.1.1.48); phosphoribosylanthranilate isomerase (EC 5.3.1.24); anthranilate synthase (EC 4.1.3.27). Genes: TRP1 (APUU_11378S, A0A7R8AID7)
  1-(2-carboxyphenylamino)-1-deoxy-D-ribulose 5-phosphate + H(+) = (1S,2R)-1-C-(indol-3-yl)glycerol 3-phosphate + CO2 + H2O [RHEA:23476]
  N-(5-phospho-beta-D-ribosyl)anthranilate = 1-(2-carboxyphenylamino)-1-deoxy-D-ribulose 5-phosphate [RHEA:21540]
  chorismate + L-glutamine = anthranilate + pyruvate + L-glutamate + H(+) [RHEA:21732]
Step 5 of 5: tryptophan synthase (EC 4.2.1.20). Genes: TRP5 (APUU_51259A, A0A7R7XTF3)
  (1S,2R)-1-C-(indol-3-yl)glycerol 3-phosphate + L-serine = D-glyceraldehyde 3-phosphate + L-tryptophan + H2O [RHEA:10532]

Not placed at a step:
Other members. Genes: TRP2 (APUU_40756A, A0A7R8AMY3)
